Gut microbiome atlas model msp_1648: Histidine metabolism
Organism: Peptoniphilus senegalensis (metagenomic species pangenome msp_1648)
8 reactions.
The model file names no subsystems; reactions are grouped by the subsystem or pathway that their identifiers have in BiGG, VMH, KEGG or MetaCyc, so a group may be only a fragment of its pathway.

1. L-Histidine ammonia-lyase, EC 4.3.1.3
   L-Histidine <=> NH3 + Urocanate  (cytosol)

2. 4-imidazolone-5-propanoate amidohydrolase, EC 3.5.2.7
   H2O + 4-Imidazolone-5-propanoate => N-Formimino-L-glutamate  (cytosol)

3. 5-Formiminotetrahydrofolate:L-glutamate N-formiminotransferase, EC 2.1.2.5
   L-Glutamate + 5-Formiminotetrahydrofolate <=> Tetrahydrofolate + N-Formimino-L-glutamate  (cytosol)

4. 4,5-Dihydro-4-oxo-5-imidazolepropanoate hydro-lyase, EC 4.2.1.49
   4-Imidazolone-5-propanoate => H2O + Urocanate  (cytosol)

5. L-Histidinol-phosphate phosphohydrolase, EC 3.1.3.15
   H2O + L-histidinol-phosphate => Phosphate + H+ + L-Histidinol  (cytosol)

6. Imidazole acetaldehyde:NAD+ oxidoreductase, EC 1.2.1.3
   H2O + NAD + Imidazole acetaldehyde => NADH + 2 H+ + 4-Imidazoleacetate  (cytosol)

7. Imidazole-glycerol-3-phosphate synthase, EC 2.4.2.-, 4.1.3.-, 4.3.2.10
   L-Glutamine + phosphoribulosylformimino-AICAR-phosphate => L-Glutamate + H+ + D-erythro-imidazol-glycerol-phosphate + AICAR  (cytosol)

8. N-Formimino-L-glutamate formiminohydrolase, EC 3.5.3.8
   L-Glutamate + Formamide => H2O + N-Formimino-L-glutamate  (cytosol)